Organism: Morganella morganii subsp. morganii KT
Category: Metabolite Pathway / Metabolic
Propagated by homology from SMP0000926

Summary
The biosynthesis of phosphoribosyl pyrophosphate begins as a product of the pentose phosphate and D-ribose 5-phosphate interaction. When catalyzed with a phosphopentomutase, the product is a ribose 1-phosphate. Ribose 1-phosphate can interact spontaneously with ATP resulting in a release of hydrogen ion, ADP and a ribose 1,5-biphosphate. Ribose 1,5-biphosphate is then phosphorylated through a ribose 1,5-bisphosphokinase resulting in the release of ADP and phosphoribosyl pyrophosphate. Phosphoribosyl pyrophosphate will then participate in the purine nucleotides de novo biosynthesis pathway. Alternatively pentose phosphate and D-ribose 5-phosphate's interaction can be phosphorylated through an ATP driven ribose-phosphate diphosphokinase resulting in a release of a hydrogen ion, an AMP and a phosphoribosyl pyrophosphate which will again participate in the purine nucleotides de novo biosynthesis pathway.

Proteins
Hypoxanthine phosphoribosyltransferase; Guanylate kinase

Genes in the diagram
MU9_1117, MU9_1636, gmk

Compounds and other labels in the diagram
Adenosine diphosphate; Adenosine monophosphate; Adenosine triphosphate; D-Ribose 5-phosphate; Hydrogen Ion; Magnesium; Phosphate; Phosphoribosyl pyrophosphate; Protein; Ribose 1,5-bisphosphate; Ribose 1-phosphate

Pathway: PRPP Biosynthesis (SMP0439471)